Organism: Corynebacterium sphenisci DSM 44792. Proteins placed by automatic annotation (unreviewed entries).

Member: glycerol-3-phosphate dehydrogenase [NAD(P)(+)] (EC 1.1.1.94); glycerol-3-phosphate dehydrogenase (NAD(+)) (EC 1.1.1.8). Genes: gpsA (CSPHI_04775, A0A1L7CXC9)
  sn-glycerol 3-phosphate + NAD(+) = dihydroxyacetone phosphate + NADH + H(+) [RHEA:11092]
  sn-glycerol 3-phosphate + NADP(+) = dihydroxyacetone phosphate + NADPH + H(+) [RHEA:11096]

Pathway: glycerophospholipid metabolism (membrane lipid metabolism) in Corynebacterium sphenisci DSM 44792.
